A KEGG organism pathway
Organism: Agrobacterium vitis VAT03-9 (Prokaryotes > Bacteria > Alphaproteobacteria > Agrobacterium)
Projected from a reference pathway through KEGG orthologs, so not all of it need apply to this organism.

[Reaction sequence 1]
1) Nitrate <=> Nitrite. Nitrite + Acceptor + H2O <=> Nitrate + Reduced acceptor (R00798, EC 1.7.99.-). Catalysed by assimilatory nitrate reductase catalytic subunit: narB (RvVAT039_41940).
2) Nitrite => Ammonia. Ammonia + 3 NAD+ + 2 H2O <=> Nitrite + 3 NADH + 3 H+ (R00787, EC 1.7.1.4). Catalysed by nitrite reductase [NAD(P)H] small subunit: nirD (RvVAT039_41950); nitrite reductase [NAD(P)H] large subunit: nirB (RvVAT039_41960). Alternatively: Ammonia + 3 NADP+ + 2 H2O <=> Nitrite + 3 NADPH + 3 H+ (R00789, EC 1.7.1.4). Catalysed by nitrite reductase [NAD(P)H] small subunit: nirD; nitrite reductase [NAD(P)H] large subunit: nirB.

[Further reactions]
- Ammonia => L-Glutamine. ATP + L-Glutamate + Ammonia <=> ADP + Orthophosphate + L-Glutamine (R00253, EC 6.3.1.2). Catalysed by glutamine synthetase: glnA_1 (RvVAT039_06980), glnA_2 (RvVAT039_22270), glnA_3 (RvVAT039_26630), glnA3 (RvVAT039_33420), RvVAT039_40820.
- L-Glutamate <=> Ammonia. L-Glutamate + NAD+ + H2O <=> 2-Oxoglutarate + Ammonia + NADH + H+ (R00243, EC 1.4.1.2). Catalysed by glutamate dehydrogenase: gdh (RvVAT039_16420).
- L-Glutamate <=> Ammonia. L-Glutamate + NADP+ + H2O <=> 2-Oxoglutarate + Ammonia + NADPH + H+ (R00248, EC 1.4.1.13). Catalysed by glutamate synthase (NADPH) large chain: gltB (RvVAT039_10380); glutamate synthase (NADPH) small chain: gltD (RvVAT039_10370).
- L-Glutamine => L-Glutamate. 2 L-Glutamate + NADP+ <=> L-Glutamine + 2-Oxoglutarate + NADPH + H+ (R00114, EC 1.4.1.13). Catalysed by glutamate synthase (NADPH) large chain: gltB; glutamate synthase (NADPH) small chain: gltD.
- CO2 => HCO3-. HCO3- + H+ <=> CO2 + H2O (R10092, EC 4.2.1.1). Catalysed by carbonic anhydrase: RvVAT039_16400, RvVAT039_30380.
- 2-Nitropropane => Nitrite. Ethylnitronate + Oxygen + Reduced FMN <=> Acetaldehyde + Nitrite + FMN + H2O (R00025, EC 1.13.12.16). Catalysed by nitronate monooxygenase: RvVAT039_20550.
- Formamide => Ammonia + Formate. Formamide + H2O <=> Formate + Ammonia (R00524, EC 3.5.1.49). Catalysed by formamidase: amiF (RvVAT039_39980).
- Nitrile => Ammonia. Nitrile + 2 H2O <=> Carboxylate + Ammonia (R00540, EC 3.5.5.1). Catalysed by nitrilase: RvVAT039_pl01590.
- Nitroalkane => Nitrite. Nitroalkane + H2O + Oxygen <=> Aldehyde + Nitrite + Hydrogen peroxide (R10388, EC 1.7.3.1). Catalysed by nitroalkane oxidase: RvVAT039_pl02080.
- Nitroalkane => Nitrite. Nitroalkane + H2O + Oxygen <=> Ketone + Nitrite + Hydrogen peroxide (R10389, EC 1.7.3.1). Catalysed by nitroalkane oxidase: RvVAT039_pl02080.

[Other genes on the map]
- ntrA (RvVAT039_41990): nitrate ABC transporter substrate-binding protein [K15576]
- nrtB (RvVAT039_41980): nitrate ABC transporter, permease protein [K15577]
- nrtC_1 (RvVAT039_41970): nitrate ABC transporter ATP-binding protein [K15578; EC 7.3.2.4]

Name of this pathway: Nitrogen metabolism - Agrobacterium vitis VAT03-9
KEGG pathway avv00910
Class: Metabolism > Energy metabolism

[Modules complete in this genome]
- Assimilatory nitrate reduction, nitrate => ammonia (M00531)
